Clusters of the STRING functional association network
Organism: Arachis hypogaea
Each line gives the genes, then the name.

Ahy_B09g095043, Ahy_B09g099774, Ahy_B09g099775, Ahy_B08g089720, Ahy_B08g090739, Ahy_B07g086414, Ahy_B03g064097, Ahy_A09g041960, Ahy_A09g044283, Ahy_A09g046376, Ahy_A08g040589, Ahy_A07g031229, Ahy_A07g036558, Ahy_A01g002844 -> Tubulin complex assembly, and Carbonic anhydrase
Ahy_B09g099775, Ahy_B08g090739, Ahy_B03g064097, Ahy_A09g041960, Ahy_A01g002844 -> Tubulin folding cofactor D C terminal, and Tubulin binding cofactor A
Ahy_B09g095043, Ahy_B09g099774, Ahy_B07g086414, Ahy_A09g044283, Ahy_A09g046376, Ahy_A07g036558 -> Tubulin-folding cofactor D, and Carbonic anhydrase
Ahy_B09g096824, Ahy_B09g098304, Ahy_B08g090656, Ahy_B07g087770, Ahy_B05g074355, Ahy_B05g078932, Ahy_B03g062513, Ahy_B03g062784, Ahy_B01g055805, Ahy_A10g047600, Ahy_A09g045996, Ahy_A07g034204, Ahy_A06g025863, Ahy_A05g022721, Ahy_A05g024643, Ahy_A03g010851, Ahy_A03g011108, Ahy_A03g012944 -> Mixed, incl. Conserved hypothetical protein CHP01589, plant, and Protein ENHANCED DISEASE RESISTANCE 2, C-terminal
Ahy_B08g090656, Ahy_B05g074355, Ahy_B05g078932, Ahy_B03g062513, Ahy_B03g062784, Ahy_A10g047600, Ahy_A09g045996, Ahy_A07g034204, Ahy_A06g025863, Ahy_A05g024643, Ahy_A03g010851, Ahy_A03g011108, Ahy_A03g012944 -> Conserved hypothetical protein CHP01589, plant, and Protein ENHANCED DISEASE RESISTANCE 2, C-terminal
Ahy_B05g078932, Ahy_B03g062513, Ahy_B03g062784, Ahy_A05g024643, Ahy_A03g010851, Ahy_A03g011108 -> Conserved hypothetical protein CHP01589, plant, and Protein ENHANCED DISEASE RESISTANCE 2, C-terminal
Ahy_B10g101960, Ahy_B08g094006, Ahy_B05g078038, Ahy_B03g068521, Ahy_A05g022183, Ahy_A03g016343 -> Mixed, incl. Protein SENSITIVE TO PROTON RHIZOTOXICITY 1/2, and Regulation of membrane tubulation
Ahy_B10g101169, Ahy_B10g101506, Ahy_B08g089941, Ahy_B03g061711, Ahy_A10g048817, Ahy_A10g051187 -> Lipase-like, and Sulfotransferase family
Ahy_B10g100763, Ahy_B10g101390, Ahy_B09g098745, Ahy_B07g088263, Ahy_B06g079828, Ahy_B03g063941, Ahy_B02g059439, Ahy_B02g060220, Ahy_A06g026233, Ahy_A03g012432, Ahy_A02g007255, Ahy_A01g000383, Ahy_A01g004286 -> Mostly uncharacterized, incl. Small acidic protein family, and Domain of unknown function (DUF4219)
Ahy_B10g101521, Ahy_B10g104047, Ahy_B10g104532, Ahy_B10g104737, Ahy_B09g096442, Ahy_B08g090752, Ahy_B08g090948, Ahy_B06g079938, Ahy_B06g079995, Ahy_B06g081331, Ahy_B05g073766, Ahy_B04g070204, Ahy_B03g066178, Ahy_B03g066412, Ahy_B01g052273, Ahy_B01g052277, Ahy_A10g048288, Ahy_A08g038627, Ahy_A08g040270, Ahy_A08g040672, Ahy_A07g032408, Ahy_A07g032565, Ahy_A07g035870, Ahy_A07g036487, Ahy_A06g026540, Ahy_A05g021783, Ahy_A04g021182, Ahy_A03g014616, Ahy_A02g005024, Ahy_A02g006096, Ahy_A02g009412, Ahy_A01g004691 -> Mixed, incl. Alanine racemase, N-terminal, and CCB3/YggT
Ahy_B10g100763, Ahy_B10g101390, Ahy_B07g088263, Ahy_B02g059439, Ahy_B02g060220, Ahy_A02g007255, Ahy_A01g000383 -> Mixed, incl. Small acidic protein family, and Arginine and glutamate-rich 1
Ahy_B10g101521, Ahy_B10g104047, Ahy_B10g104532, Ahy_B10g104737, Ahy_B09g096442, Ahy_B08g090752, Ahy_B06g079995, Ahy_B06g081331, Ahy_B05g073766, Ahy_B04g070204, Ahy_B03g066178, Ahy_B03g066412, Ahy_B01g052273, Ahy_B01g052277, Ahy_A10g048288, Ahy_A08g040270, Ahy_A08g040672, Ahy_A07g032408, Ahy_A07g035870, Ahy_A06g026540, Ahy_A05g021783, Ahy_A04g021182, Ahy_A03g014616, Ahy_A02g005024, Ahy_A02g006096, Ahy_A02g009412, Ahy_A01g004691 -> Mixed, incl. Alanine racemase, N-terminal, and CCB3/YggT
Ahy_B10g104532, Ahy_B10g104737, Ahy_B08g090752, Ahy_B06g079995, Ahy_B06g081331, Ahy_B05g073766, Ahy_B04g070204, Ahy_B03g066178, Ahy_B03g066412, Ahy_B01g052273, Ahy_B01g052277, Ahy_A10g048288, Ahy_A08g040270, Ahy_A07g035870, Ahy_A06g026540, Ahy_A05g021783, Ahy_A04g021182, Ahy_A03g014616, Ahy_A02g005024, Ahy_A02g006096, Ahy_A02g009412, Ahy_A01g004691 -> Mixed, incl. Alanine racemase, N-terminal, and CCB3/YggT
Ahy_B10g104532, Ahy_B10g104737, Ahy_B06g079995, Ahy_B06g081331, Ahy_B05g073766, Ahy_B04g070204, Ahy_B03g066178, Ahy_B01g052273, Ahy_B01g052277, Ahy_A10g048288, Ahy_A08g040270, Ahy_A06g026540, Ahy_A05g021783, Ahy_A04g021182, Ahy_A03g014616, Ahy_A02g009412, Ahy_A01g004691 -> Mixed, incl. Alanine racemase, N-terminal, and CCB3/YggT
Ahy_B10g104737, Ahy_B05g073766, Ahy_B04g070204, Ahy_B01g052273, Ahy_B01g052277, Ahy_A10g048288, Ahy_A08g040270, Ahy_A05g021783, Ahy_A04g021182, Ahy_A03g014616, Ahy_A01g004691 -> Alanine racemase, N-terminal, and CCB3/YggT
Ahy_B05g073766, Ahy_B04g070204, Ahy_B01g052273, Ahy_B01g052277, Ahy_A10g048288 -> Alanine racemase, N-terminal, and CCB3/YggT
Ahy_B09g096149, Ahy_B09g096150, Ahy_B09g099769, Ahy_B07g087946, Ahy_B06g080933, Ahy_B06g084359, Ahy_B06g084401, Ahy_B04g071747, Ahy_B02g057398, Ahy_A07g031900, Ahy_A04g018529, Ahy_A04g018563, Ahy_A04g019708, Ahy_A04g021389, Ahy_A02g009857 -> Mixed, incl. Negative regulation of NF-kappaB transcription factor activity, and Bromodomain, conserved site
Ahy_B09g096149, Ahy_B09g099769, Ahy_B06g084359, Ahy_B06g084401, Ahy_B02g057398, Ahy_A07g031900, Ahy_A04g018563, Ahy_A04g019708, Ahy_A04g021389, Ahy_A02g009857 -> Mixed, incl. Negative regulation of NF-kappaB transcription factor activity, and Bromodomain, conserved site
Ahy_B09g096149, Ahy_B02g057398, Ahy_A04g019708, Ahy_A04g021389, Ahy_A02g009857 -> Negative regulation of NF-kappaB transcription factor activity, and Bromodomain, conserved site
Ahy_B08g093152, Ahy_B05g074447, Ahy_A05g023558, Ahy_A04g017129, Ahy_A04g017130 -> Peptidase C26, gamma-glutamyl-gamma-aminobutyrate hydrolase PuuD-like
Ahy_B09g098745, Ahy_B06g079828, Ahy_B03g063941, Ahy_A06g026233, Ahy_A03g012432 -> Domain of unknown function (DUF4219), and Armadillo/beta-catenin-like repeats
A0A444WPR7, Ahy_B10g101513, Ahy_B09g096736, Ahy_B09g097145, Ahy_B09g098611, Ahy_B09g099812, Ahy_B09g099641, Ahy_B08g089492, Ahy_B08g090531, Ahy_B08g093005, Ahy_B08g094284, Ahy_B07g087942, Ahy_B06g082106, Ahy_B06g084120, Ahy_B06g084150, Ahy_B05g077173, Ahy_B05g077964, Ahy_B05g079026, Ahy_B05g079348, Ahy_B04g069700, Ahy_B04g071448, Ahy_B04g071704, Ahy_B04g072140, Ahy_B04g072125, Ahy_B03g062593, Ahy_B03g063723, Ahy_B03g068133, Ahy_B02g059085, Ahy_B02g061528, Ahy_B01g052862, Ahy_B01g054232, Ahy_B01g054393, Ahy_B01g056174, Ahy_A10g049639, Ahy_A10g050632, Ahy_A09g042524, Ahy_A09g046654, Ahy_A07g032395, Ahy_A07g033835, Ahy_A07g034453, Ahy_A07g035619, Ahy_A06g028592, Ahy_A06g030014, Ahy_A05g023374, Ahy_A05g023559, Ahy_A04g021530, Ahy_A02g006456, Ahy_A02g008706, Ahy_A01g000880, Ahy_A01g002836, Ahy_A01g003086, Ahy_A01g003263, Ahy_A01g004765 -> Mostly uncharacterized, incl. Bifunctional inhibitor/plant lipid transfer protein/seed storage helical domain, and Regulation of triglyceride catabolic process
A0A444WPR7, Ahy_B10g101513, Ahy_B09g096736, Ahy_B09g098611, Ahy_B09g099812, Ahy_B09g099641, Ahy_B08g089492, Ahy_B08g090531, Ahy_B08g093005, Ahy_B08g094284, Ahy_B06g082106, Ahy_B05g077173, Ahy_B05g077964, Ahy_B05g079026, Ahy_B04g069700, Ahy_B04g071448, Ahy_B04g071704, Ahy_B04g072140, Ahy_B03g063723, Ahy_B03g068133, Ahy_B02g059085, Ahy_B02g061528, Ahy_B01g052862, Ahy_B01g054232, Ahy_B01g054393, Ahy_B01g056174, Ahy_A10g049639, Ahy_A10g050632, Ahy_A09g042524, Ahy_A09g046654, Ahy_A07g034453, Ahy_A07g035619, Ahy_A06g028592, Ahy_A06g030014, Ahy_A05g023374, Ahy_A04g021530, Ahy_A02g008706, Ahy_A01g002836, Ahy_A01g003263, Ahy_A01g004765 -> Mostly uncharacterized, incl. Hydrophobic seed protein domain, and IQ domain-containing protein IQM
A0A444WPR7, Ahy_B10g101513, Ahy_B09g098611, Ahy_B08g089492, Ahy_B08g090531, Ahy_B08g094284, Ahy_B06g082106, Ahy_B05g077964, Ahy_B05g079026, Ahy_B04g069700, Ahy_B04g071704, Ahy_B03g063723, Ahy_B03g068133, Ahy_B02g061528, Ahy_B01g052862, Ahy_B01g054232, Ahy_B01g054393, Ahy_B01g056174, Ahy_A10g049639, Ahy_A10g050632, Ahy_A09g046654, Ahy_A07g035619, Ahy_A02g008706, Ahy_A01g002836 -> Mixed, incl. Hydrophobic seed protein domain, and IQ domain-containing protein IQM
Ahy_B08g089492, Ahy_B08g090531, Ahy_B08g094284, Ahy_B06g082106, Ahy_B05g079026, Ahy_B04g069700, Ahy_B04g071704, Ahy_B03g063723, Ahy_B02g061528, Ahy_B01g052862, Ahy_B01g054232, Ahy_B01g054393, Ahy_A10g049639, Ahy_A10g050632, Ahy_A09g046654, Ahy_A07g035619, Ahy_A02g008706, Ahy_A01g002836 -> Mostly uncharacterized, incl. IQ domain-containing protein IQM, and Regulation of triglyceride catabolic process
Ahy_B08g089492, Ahy_B08g090531, Ahy_B08g094284, Ahy_B06g082106, Ahy_B04g069700, Ahy_B04g071704, Ahy_B03g063723, Ahy_B01g052862, Ahy_B01g054393, Ahy_A10g049639, Ahy_A02g008706 -> Mostly uncharacterized, incl. Regulation of triglyceride catabolic process, and IQ domain-containing protein IQM
Ahy_B08g089492, Ahy_B08g090531, Ahy_B04g069700, Ahy_B04g071704, Ahy_B01g052862, Ahy_B01g054393 -> Mixed, incl. IQ domain-containing protein IQM, and Hydrophobic seed protein domain
Ahy_B05g079026, Ahy_B01g054232, Ahy_A10g050632, Ahy_A07g035619, Ahy_A01g002836 -> Mixed, incl. IQ domain-containing protein IQM, and Hydrophobic seed protein domain
A0A444WPR7, Ahy_B10g101513, Ahy_B09g098611, Ahy_B03g068133, Ahy_B01g056174 -> Mixed, incl. Protein OBERON, and BURP domain-containing protein
Ahy_B09g096736, Ahy_B09g099812, Ahy_B09g099641, Ahy_B08g093005, Ahy_B05g077173, Ahy_B04g071448, Ahy_B04g072140, Ahy_A09g042524, Ahy_A07g034453, Ahy_A06g028592, Ahy_A06g030014, Ahy_A05g023374, Ahy_A04g021530, Ahy_A01g004765 -> Mostly uncharacterized, incl. Protein of unknown function DUF1195, and Cupin
Ahy_B08g089298, Ahy_B05g078233, Ahy_A03g011274, Ahy_A03g014681, Ahy_A03g016145, Ahy_A01g003279 -> Mixed, incl. Acetyltransferase (GNAT) domain, and Transcription repressor KANADI
Ahy_B09g099641, Ahy_B04g072140, Ahy_A07g034453, Ahy_A06g030014, Ahy_A05g023374, Ahy_A04g021530, Ahy_A01g004765 -> Mixed, incl. Protein of unknown function DUF1195, and Cupin
Ahy_B09g097145, Ahy_B07g087942, Ahy_B06g084120, Ahy_B06g084150, Ahy_B05g079348, Ahy_B04g072125, Ahy_B03g062593, Ahy_A07g032395, Ahy_A07g033835, Ahy_A05g023559, Ahy_A02g006456, Ahy_A01g000880 -> Mostly uncharacterized, incl. Regulation of triglyceride catabolic process, and GPI-anchored protein LORELEI-like
Ahy_B09g097145, Ahy_B06g084150, Ahy_B04g072125, Ahy_B03g062593, Ahy_A07g033835, Ahy_A01g000880 -> Mixed, incl. GPI-anchored protein LORELEI-like, and Regulation of signaling receptor activity
Ahy_B06g085530, Ahy_B04g069123, Ahy_B04g072121, Ahy_B02g058759, Ahy_B02g061527, Ahy_A10g050969, Ahy_A07g031043, Ahy_A06g030767, Ahy_A04g017137, Ahy_A04g017665, Ahy_A01g004150 -> Mostly uncharacterized, incl. Regulation of signaling receptor activity, and Transcription factor PRE
Ahy_B04g069123, Ahy_B04g072121, Ahy_B02g058759, Ahy_B02g061527, Ahy_A06g030767 -> Mixed, incl. WD repeat-containing protein WDR44/Dgr2, and Plant non-specific lipid-transfer protein/Par allergen
Ahy_B10g100449, Ahy_B09g095326, Ahy_B08g093778, Ahy_B02g061526, Ahy_B01g051659, Ahy_B01g052380, Ahy_A10g051030, Ahy_A08g037491, Ahy_A04g018308, Ahy_A03g010922, Ahy_A02g007857 -> Mostly uncharacterized, incl. Protein of unknown function DUF1195, and Transcription factor PRE
Ahy_B10g100449, Ahy_B01g052380, Ahy_A08g037491, Ahy_A04g018308, Ahy_A03g010922 -> Mixed, incl. Protein of unknown function DUF1195, and Transcription factor PRE
Ahy_B08g089493, Ahy_B05g074111, Ahy_B04g072088, Ahy_B03g063680, Ahy_A09g045955, Ahy_A07g031410, Ahy_A07g035018, Ahy_A01g000063 -> Mixed, incl. Transcription factor PRE, and Protein of unknown function (DUF642)
Ahy_B04g072105, Ahy_B02g059742, Ahy_B02g061489, Ahy_A09g046015, Ahy_A05g022510, Ahy_A03g015982 -> Mixed, incl. Protein of unknown function (DUF642), and MORF/ORRM1/DAG-like
